Alpha-ribazole biosynthesis in Litoreibacter albidus

Class: Nucleoside biosynthesis. Proteins placed by automatic annotation (unreviewed entries).

Sub-pathway: alpha-ribazole from 5,6-dimethylbenzimidazole
Step 1 of 2: nicotinate-nucleotide--dimethylbenzimidazole phosphoribosyltransferase (EC 2.4.2.21). Genes: cobT (SAMN04488001_0585, A0A1H2RRQ1)
  5,6-dimethylbenzimidazole + nicotinate beta-D-ribonucleotide = alpha-ribazole 5'-phosphate + nicotinate + H(+) [RHEA:11196]
